Membrane Lipid Metabolism in Pseudoxanthomonas suwonensis J1
Subsystem of EMBL GEMs Pseudoxanthomonas suwonensis J1, a genome-scale metabolic model of Pseudoxanthomonas suwonensis J1. It holds 56 reactions and 26 genes.
The model file names no subsystems; reactions are grouped by the subsystem or pathway that their identifiers have in BiGG, VMH, KEGG or MetaCyc, so a group may be only a fragment of its pathway.

1. Acyl-CoA dehydrogenase (butanoyl-CoA) (ACOAD1f), EC 1.3.99.3
   Butanoyl-CoA + Flavin adenine dinucleotide oxidized ⇌ Crotonoyl-CoA + Flavin adenine dinucleotide reduced  (cytosol)
   Genes: WP_052629525.1 or WP_052630816.1 or WP_052633383.1

2. 3-hydroxyacyl-CoA dehydratase (3-hydroxybutanoyl-CoA) (ECOAH1), EC 4.2.1.55
   (S)-3-Hydroxybutanoyl-CoA ⇌ Crotonoyl-CoA + H2O  (cytosol)
   Genes: WP_052629919.1 or WP_052633006.1 or WP_052633479.1

3. Acyl-CoA dehydrogenase (hexanoyl-CoA) (ACOAD2f), EC 1.3.99.3
   Flavin adenine dinucleotide oxidized + Hexanoyl-CoA (n-C6:0CoA) ⇌ Flavin adenine dinucleotide reduced + Trans-Hex-2-enoyl-CoA  (cytosol)
   Genes: WP_052629525.1 or WP_052630816.1 or WP_052633383.1

4. 3-hydroxyacyl-CoA dehydratase (3-hydroxyhexanoyl-CoA) (ECOAH2), EC 4.2.1.74
   (S)-3-Hydroxyhexanoyl-CoA ⇌ H2O + Trans-Hex-2-enoyl-CoA  (cytosol)
   Genes: WP_052629919.1 or WP_052633006.1 or WP_052633479.1

5. Acyl-CoA dehydrogenase (octanoyl-CoA) (ACOAD3f), EC 1.3.99.3
   Flavin adenine dinucleotide oxidized + Octanoyl-CoA (n-C8:0CoA) ⇌ Flavin adenine dinucleotide reduced + Trans-Oct-2-enoyl-CoA  (cytosol)
   Genes: WP_052629525.1 or WP_052630816.1 or WP_052633383.1

6. 3-hydroxyacyl-CoA dehydratase (3-hydroxyoctanoyl-CoA) (ECOAH3), EC 4.2.1.74
   (S)-3-Hydroxyoctanoyl-CoA ⇌ H2O + Trans-Oct-2-enoyl-CoA  (cytosol)
   Genes: WP_052629919.1 or WP_052633006.1 or WP_052633479.1

7. Acyl-CoA dehydrogenase (dodecanoyl-CoA) (ACOAD5f), EC 1.3.99.3
   Dodecanoyl-CoA (n-C12:0CoA) + Flavin adenine dinucleotide oxidized → Trans-Dodec-2-enoyl-CoA + Flavin adenine dinucleotide reduced  (cytosol)
   Genes: WP_052629525.1 or WP_052630816.1 or WP_052633383.1

8. 3-hydroxyacyl-CoA dehydratase (3-hydroxydodecanoyl-CoA) (ECOAH5), EC 4.2.1.74
   (S)-3-Hydroxydodecanoyl-CoA ⇌ Trans-Dodec-2-enoyl-CoA + H2O  (cytosol)
   Genes: WP_052629919.1 or WP_052633006.1 or WP_052633479.1

9. Acyl-CoA dehydrogenase (tetradecanoyl-CoA) (ACOAD6f), EC 1.3.99.3
   Flavin adenine dinucleotide oxidized + Tetradecanoyl-CoA (n-C14:0CoA) ⇌ Flavin adenine dinucleotide reduced + Trans-Tetradec-2-enoyl-CoA  (cytosol)
   Genes: WP_052629525.1 or WP_052630816.1 or WP_052633383.1

10. 3-cis-2-trans-enoyl-CoA isomerase (CTECOAI6), EC 5.3.3.8
   Tetradecenoyl-CoA (n-C14:1CoA) ⇌ Trans-Tetradec-2-enoyl-CoA  (cytosol)
   Genes: WP_052633006.1 or WP_052633479.1 or WP_082113093.1

11. 3-hydroxyacyl-CoA dehydratase (3-hydroxytetradecanoyl-CoA) (ECOAH6), EC 4.2.1.74
   (S)-3-Hydroxytetradecanoyl-CoA ⇌ H2O + Trans-Tetradec-2-enoyl-CoA  (cytosol)
   Genes: WP_052629919.1 or WP_052633006.1 or WP_052633479.1

12. Acyl-CoA dehydrogenase (octadecanoyl-CoA) (ACOAD8f)
   Flavin adenine dinucleotide oxidized + Stearoyl-CoA (n-C18:0CoA) ⇌ Flavin adenine dinucleotide reduced + Trans-Octadec-2-enoyl-CoA  (cytosol)
   Genes: WP_052629525.1 or WP_052630816.1 or WP_052633383.1

13. 3-cis-2-trans-enoyl-CoA isomerase (CTECOAI8), EC 5.3.3.8
   Octadecenoyl-CoA (n-C18:1CoA) ⇌ Trans-Octadec-2-enoyl-CoA  (cytosol)
   Genes: WP_052633006.1 or WP_052633479.1 or WP_082113093.1

14. 3-hydroxyacyl-CoA dehydratase (3-hydroxyoctadecanoyl-CoA) (ECOAH8), EC 4.2.1.134
   (S)-3-Hydroxyoctadecanoyl-CoA ⇌ H2O + Trans-Octadec-2-enoyl-CoA  (cytosol)
   Genes: WP_052629919.1 or WP_052633006.1 or WP_052633479.1

15. 3-cis-2-trans-enoyl-CoA isomerase (CTECOAI7), EC 5.3.3.8
   Hexadecenoyl-CoA (n-C16:1CoA) ⇌ Trans-Hexadec-2-enoyl-CoA  (cytosol)
   Genes: WP_052633006.1 or WP_052633479.1 or WP_082113093.1

16. Acyl-CoA dehydrogenase (hexadecanoyl-CoA) (ACOAD7f), EC 1.3.99.3
   Flavin adenine dinucleotide oxidized + Palmitoyl-CoA (n-C16:0CoA) ⇌ Flavin adenine dinucleotide reduced + Trans-Hexadec-2-enoyl-CoA  (cytosol)
   Genes: WP_052629525.1 or WP_052630816.1 or WP_052633383.1

17. 3-hydroxyacyl-CoA dehydratase (3-hydroxyhexadecanoyl-CoA) (ECOAH7), EC 4.2.1.74
   (S)-3-Hydroxyhexadecanoyl-CoA ⇌ H2O + Trans-Hexadec-2-enoyl-CoA  (cytosol)
   Genes: WP_052629919.1 or WP_052633006.1 or WP_052633479.1

18. Phosphatidic acid synthase (Ecoli) (PASYN_EC)
   Glycerol 3-phosphate + 0.14 Cis-hexadec-9-enoyl-[acyl-carrier protein] (n-C16:1) + 0.04 Myristoyl-ACP (n-C14:0ACP) + Cis-octadec-11-enoyl-[acyl-carrier protein] (n-C18:1) + 0.72 Palmitoyl-ACP (n-C16:0ACP) + 0.1 Cis-tetradec-7-enoyl-[acyl-carrier protein] (n-C14:1) → 2 Acyl carrier protein + 0.02 Phosphatidate (E.coli)  (cytosol)

19. Acetyl-CoA ACP transacylase (ACOATA), EC 2.3.1.86
   Acyl carrier protein + Acetyl-CoA ⇌ Acetyl-ACP + Coenzyme A  (cytosol)
   Genes: WP_052629939.1 or WP_052631526.1 or WP_052632333.1 or WP_082112800.1 or WP_082112939.1 or (WP_013535667.1 and WP_052629939.1)

20. Beta-ketoacyl-ACP synthase (KAS14), EC 2.3.1.86
   Acetyl-ACP + H+ + Malonyl-[acyl-carrier protein] → Acyl carrier protein + Acetoacetyl-ACP + CO2  (cytosol)
   Genes: WP_052631526.1 or WP_052632333.1 or WP_082112800.1 or WP_082112939.1

21. Malonyl-CoA-ACP transacylase (MCOATA), EC 2.3.1.86
   Acyl carrier protein + Malonyl-CoA ⇌ Coenzyme A + Malonyl-[acyl-carrier protein]  (cytosol)
   Genes: WP_052629935.1 or (WP_013535667.1 and WP_052629935.1)

22. Beta-ketoacyl-ACP synthase (2) (KAS15), EC 2.3.1.180
   Acetyl-CoA + H+ + Malonyl-[acyl-carrier protein] → Acetoacetyl-ACP + CO2 + Coenzyme A  (cytosol)
   Genes: WP_052629939.1 or WP_052631526.1 or WP_082112800.1 or WP_082112939.1

23. 3-hydroxy-myristoyl-ACP synthesis (KAS16)
   Dodecanoyl-ACP (n-C12:0ACP) + 2 H+ + Malonyl-[acyl-carrier protein] + Nicotinamide adenine dinucleotide phosphate - reduced → (R)-3-Hydroxytetradecanoyl-[acyl-carrier protein] + Acyl carrier protein + CO2 + Nicotinamide adenine dinucleotide phosphate  (cytosol)
   Genes: (WP_052629933.1 and WP_052632333.1) or (WP_052629933.1 and WP_082112800.1)

24. Malonyl-ACP decarboxylase (MACPD), EC 4.1.1.87
   H+ + Malonyl-[acyl-carrier protein] → Acetyl-ACP + CO2  (cytosol)
   Genes: WP_052631526.1 or WP_052632333.1 or WP_082112800.1 or WP_082112939.1

25. CDP-Diacylglycerol synthetase (Ecoli) (DASYN_EC)
   CTP + H+ + 0.02 Phosphatidate (E.coli) ⇌ Diphosphate + 0.02 CDPdiacylglycerol (E coli)  (cytosol)
   Genes: WP_052632928.1

26. CDP-Diacylglycerol pyrophostatase (Ecoli) (CDAPPA_EC)
   H2O + 0.02 CDPdiacylglycerol (E coli) → CMP + 2 H+ + 0.02 Phosphatidate (E.coli)  (cytosol)

27. Phosphatidylserine syntase (Ecoli) (PSSA_EC)
   L-Serine + 0.02 CDPdiacylglycerol (E coli) ⇌ CMP + H+ + 0.02 Phosphatidylserine (Ecoli)  (cytosol)

28. Phosphatidylserine decarboxylase (Ecoli) (PSD_EC), EC 4.1.1.65
   H+ + 0.02 Phosphatidylserine (Ecoli) → CO2 + 0.02 Phosphatidylethanolamine (ecoli)  (cytosol)
   Genes: WP_052629830.1

29. Acetyl-CoA C-acetyltransferase (ACACT1r), EC 2.3.1.9
   2 Acetyl-CoA ⇌ Acetoacetyl-CoA + Coenzyme A  (cytosol)
   Genes: WP_052629485.1 or WP_052631541.1

30. 3-hydroxyacyl-CoA dehydrogenase (acetoacetyl-CoA) (HACD1), EC 1.1.1.35
   Acetoacetyl-CoA + H+ + Nicotinamide adenine dinucleotide - reduced ⇌ (S)-3-Hydroxybutanoyl-CoA + Nicotinamide adenine dinucleotide  (cytosol)
   Genes: WP_052629919.1

31. 3-hydroxyacyl-CoA dehydrogenase (acetoacetyl-CoA) (HACD1i), EC 1.1.1.35
   (S)-3-Hydroxybutanoyl-CoA + Nicotinamide adenine dinucleotide → Acetoacetyl-CoA + H+ + Nicotinamide adenine dinucleotide - reduced  (cytosol)
   Genes: WP_052629919.1 or WP_052633378.1 or WP_052633479.1 or WP_082113093.1

32. 3-ketoacyl-CoA thiolase (KAT1), EC 2.3.1.9
   Acetoacetyl-CoA + Coenzyme A → 2 Acetyl-CoA  (cytosol)
   Genes: WP_052631541.1 or WP_052633543.1

33. Acetyl-CoA C-acyltransferase (butanoyl-CoA) (r) (ACACT2r), EC 2.3.1.9
   Acetyl-CoA + Butanoyl-CoA ⇌ 3-Oxohexanoyl-CoA + Coenzyme A  (cytosol)
   Genes: WP_052629485.1 or WP_052631541.1

34. 3-hydroxyacyl-CoA dehydrogenase (3-oxohexanoyl-CoA) (HACD2), EC 1.1.1.35
   3-Oxohexanoyl-CoA + H+ + Nicotinamide adenine dinucleotide - reduced ⇌ (S)-3-Hydroxyhexanoyl-CoA + Nicotinamide adenine dinucleotide  (cytosol)
   Genes: WP_052629484.1 or WP_052629919.1

35. 3-hydroxyacyl-CoA dehydrogenase (3-oxohexanoyl-CoA) (HACD2i), EC 1.1.1.35
   (S)-3-Hydroxyhexanoyl-CoA + Nicotinamide adenine dinucleotide → 3-Oxohexanoyl-CoA + H+ + Nicotinamide adenine dinucleotide - reduced  (cytosol)
   Genes: WP_052629919.1 or WP_052633378.1 or WP_082113093.1

36. Acetyl-CoA C-acyltransferase (hexanoyl-CoA) (r) (ACACT3r), EC 2.3.1.9
   Acetyl-CoA + Hexanoyl-CoA (n-C6:0CoA) ⇌ 3-Oxooctanoyl-CoA + Coenzyme A  (cytosol)
   Genes: WP_052629485.1 or WP_052631541.1

37. 3-hydroxyacyl-CoA dehydrogenase (3-oxooctanoyl-CoA) (HACD3), EC 1.1.1.35
   3-Oxooctanoyl-CoA + H+ + Nicotinamide adenine dinucleotide - reduced ⇌ (S)-3-Hydroxyoctanoyl-CoA + Nicotinamide adenine dinucleotide  (cytosol)
   Genes: WP_052629484.1 or WP_052629919.1

38. 3-hydroxyacyl-CoA dehydrogenase (3-oxooctanoyl-CoA) (HACD3i), EC 1.1.1.35
   (S)-3-Hydroxyoctanoyl-CoA + Nicotinamide adenine dinucleotide → 3-Oxooctanoyl-CoA + H+ + Nicotinamide adenine dinucleotide - reduced  (cytosol)
   Genes: WP_052629919.1 or WP_052633378.1 or WP_082113093.1

39. Acetyl-CoA C-acyltransferase (octanoyl-CoA) (r) (ACACT4r), EC 2.3.1.9
   Acetyl-CoA + Octanoyl-CoA (n-C8:0CoA) ⇌ 3-Oxodecanoyl-CoA + Coenzyme A  (cytosol)
   Genes: WP_052629485.1 or WP_052631541.1

40. 3-hydroxyacyl-CoA dehydrogenase (3-oxodecanoyl-CoA) (HACD4), EC 1.1.1.35
   3-Oxodecanoyl-CoA + H+ + Nicotinamide adenine dinucleotide - reduced ⇌ (S)-3-Hydroxydecanoyl-CoA + Nicotinamide adenine dinucleotide  (cytosol)
   Genes: WP_052629484.1 or WP_052629919.1

41. 3-hydroxyacyl-CoA dehydratase (3-hydroxydecanoyl-CoA) (ECOAH4), EC 4.2.1.74
   (S)-3-Hydroxydecanoyl-CoA ⇌ Trans-Dec-2-enoyl-CoA + H2O  (cytosol)
   Genes: WP_052629919.1 or WP_052633006.1 or WP_052633479.1

42. Acyl-CoA dehydrogenase (decanoyl-CoA) (ACOAD4f), EC 1.3.99.3
   Decanoyl-CoA (n-C10:0CoA) + Flavin adenine dinucleotide oxidized ⇌ Trans-Dec-2-enoyl-CoA + Flavin adenine dinucleotide reduced  (cytosol)
   Genes: WP_052629525.1 or WP_052630816.1 or WP_052633383.1

43. 3-hydroxyacyl-CoA dehydrogenase (3-oxodecanoyl-CoA) (HACD4i), EC 1.1.1.35
   (S)-3-Hydroxydecanoyl-CoA + Nicotinamide adenine dinucleotide → 3-Oxodecanoyl-CoA + H+ + Nicotinamide adenine dinucleotide - reduced  (cytosol)
   Genes: WP_052629919.1 or WP_052633378.1 or WP_082113093.1

44. Acetyl-CoA C-acyltransferase (dodecanoyl-CoA) (r) (ACACT6r), EC 2.3.1.9
   Acetyl-CoA + Dodecanoyl-CoA (n-C12:0CoA) ⇌ 3-Oxotetradecanoyl-CoA + Coenzyme A  (cytosol)
   Genes: WP_052629485.1 or WP_052631541.1

45. 3-hydroxyacyl-CoA dehydrogenase (3-oxotetradecanoyl-CoA) (HACD6), EC 1.1.1.35
   3-Oxotetradecanoyl-CoA + H+ + Nicotinamide adenine dinucleotide - reduced ⇌ (S)-3-Hydroxytetradecanoyl-CoA + Nicotinamide adenine dinucleotide  (cytosol)
   Genes: WP_052629484.1 or WP_052629919.1

46. 3-hydroxyacyl-CoA dehydrogenase (3-oxotetradecanoyl-CoA) (HACD6i), EC 1.1.1.35
   (S)-3-Hydroxytetradecanoyl-CoA + Nicotinamide adenine dinucleotide → 3-Oxotetradecanoyl-CoA + H+ + Nicotinamide adenine dinucleotide - reduced  (cytosol)
   Genes: WP_052629919.1 or WP_052633378.1 or WP_082113093.1

47. Acetyl-CoA C-acyltransferase (tetradecanoyl-CoA) (r) (ACACT7r), EC 2.3.1.9
   Acetyl-CoA + Tetradecanoyl-CoA (n-C14:0CoA) ⇌ 3-Oxohexadecanoyl-CoA + Coenzyme A  (cytosol)
   Genes: WP_052629485.1 or WP_052631541.1

48. 3-hydroxyacyl-CoA dehydrogenase (3-oxohexadecanoyl-CoA) (HACD7), EC 1.1.1.35
   3-Oxohexadecanoyl-CoA + H+ + Nicotinamide adenine dinucleotide - reduced ⇌ (S)-3-Hydroxyhexadecanoyl-CoA + Nicotinamide adenine dinucleotide  (cytosol)
   Genes: WP_052629484.1 or WP_052629919.1

49. 3-hydroxyacyl-CoA dehydrogenase (3-oxohexadecanoyl-CoA) (HACD7i), EC 1.1.1.35
   (S)-3-Hydroxyhexadecanoyl-CoA + Nicotinamide adenine dinucleotide → 3-Oxohexadecanoyl-CoA + H+ + Nicotinamide adenine dinucleotide - reduced  (cytosol)
   Genes: WP_052629919.1 or WP_052633378.1 or WP_082113093.1

50. Acetyl-CoA acyltransferase (hexadecanoyl-CoA), (r) (ACACT8r)
   3-Oxooctadecanoyl-CoA + Coenzyme A ⇌ Acetyl-CoA + Palmitoyl-CoA (n-C16:0CoA)  (cytosol)
   Genes: WP_052631541.1

51. Acetyl-CoA carboxylase (ACCOAC), EC 6.4.1.2
   Acetyl-CoA + ATP + Bicarbonate → ADP + H+ + Malonyl-CoA + Phosphate  (cytosol)
   Genes: WP_052630297.1 and WP_052631107.1 and WP_052631108.1 and WP_052633327.1

52. Acetyl-CoA C-acyltransferase (decanoyl-CoA) (r) (ACACT5r), EC 2.3.1.9
   3-Oxododecanoyl-CoA + Coenzyme A → Acetyl-CoA + Decanoyl-CoA (n-C10:0CoA)  (cytosol)
   Genes: WP_052629485.1 or WP_052631541.1

53. 3-hydroxyacyl-CoA dehydrogenase (3-oxododecanoyl-CoA) (HACD5), EC 1.1.1.35
   3-Oxododecanoyl-CoA + H+ + Nicotinamide adenine dinucleotide - reduced ⇌ (S)-3-Hydroxydodecanoyl-CoA + Nicotinamide adenine dinucleotide  (cytosol)
   Genes: WP_052629484.1 or WP_052629919.1

54. 3-hydroxyacyl-CoA dehydrogenase (3-oxododecanoyl-CoA) (HACD5i), EC 1.1.1.35
   (S)-3-Hydroxydodecanoyl-CoA + Nicotinamide adenine dinucleotide → 3-Oxododecanoyl-CoA + H+ + Nicotinamide adenine dinucleotide - reduced  (cytosol)
   Genes: WP_052629919.1 or WP_052633378.1 or WP_082113093.1

55. 3-hydroxyacyl-CoA dehydrogenase (3-oxooctadecanoyl-CoA), peroxisomal (HACD8), EC 1.1.1.35
   3-Oxooctadecanoyl-CoA + H+ + Nicotinamide adenine dinucleotide - reduced ⇌ (S)-3-Hydroxyoctadecanoyl-CoA + Nicotinamide adenine dinucleotide  (cytosol)
   Genes: WP_052629919.1

56. 3-hydroxyacyl-CoA dehydrogenase (3-oxooctadecanoyl-CoA) (HACD8i), EC 1.1.1.35
   (S)-3-Hydroxyoctadecanoyl-CoA + Nicotinamide adenine dinucleotide → 3-Oxooctadecanoyl-CoA + H+ + Nicotinamide adenine dinucleotide - reduced  (cytosol)
   Genes: WP_052629919.1 or WP_082113093.1

Genes: WP_052629485.1, WP_052631541.1, WP_052630297.1, WP_052631107.1, WP_052631108.1, WP_052633327.1, WP_052629525.1, WP_052630816.1, WP_052633383.1, WP_052629939.1, WP_052631526.1, WP_052632333.1, WP_082112800.1, WP_082112939.1, WP_013535667.1, WP_052633006.1, WP_052633479.1, WP_082113093.1, WP_052632928.1, WP_052629919.1, WP_052633378.1, WP_052629484.1, WP_052629933.1, WP_052633543.1, WP_052629935.1, WP_052629830.1